A KEGG organism pathway
Organism: Pseudomonas amygdali (Prokaryotes > Bacteria > other Gammaproteobacteria > Pseudomonas)
Genes are placed on KEGG's reference pathway by orthology. The organism may not use every step.

Reactions:
  5-Carboxy-2-pentenoyl-CoA => (3S)-3-Hydroxyadipyl-CoA. 5-Carboxy-2-pentenoyl-CoA + H2O <=> (3S)-3-Hydroxyadipyl-CoA (R06942, EC 4.2.1.17). Catalysed by enoyl-CoA hydratase: BKM19_017775; 3-hydroxyacyl-CoA dehydrogenase / enoyl-CoA hydratase / 3-hydroxybutyryl-CoA epimerase / enoyl-CoA isomerase: fadB (BKM19_019255).
  (3S)-3-Hydroxyadipyl-CoA => 3-Oxoadipyl-CoA. (3S)-3-Hydroxyadipyl-CoA + NAD+ <=> 3-Oxoadipyl-CoA + NADH + H+ (R06941, EC 1.1.1.35). Catalysed by 3-hydroxyacyl-CoA dehydrogenase / enoyl-CoA hydratase / 3-hydroxybutyryl-CoA epimerase / enoyl-CoA isomerase: fadB.

Name of this pathway: Caprolactam degradation - Pseudomonas amygdali
KEGG pathway pamg00930
Class: Metabolism > Xenobiotics biodegradation and metabolism
